Peptidyl-diphthamide biosynthesis in Trematosphaeria pertusa

Class: Protein modification. Proteins placed by automatic annotation (unreviewed entries).

Member: 2-(3-amino-3-carboxypropyl)histidine synthase (EC 2.5.1.108). Genes: BU26DRAFT_546217 (A0A6A6J2H6)
  L-histidyl-[translation elongation factor 2] + S-adenosyl-L-methionine = 2-[(3S)-amino-3-carboxypropyl]-L-histidyl-[translation elongation factor 2] + S-methyl-5'-thioadenosine + H(+) [RHEA:36783]
Member: diphthine methyl ester synthase (EC 2.1.1.314). Genes: BU26DRAFT_568591 (A0A6A6I2R1)
  2-[(3S)-amino-3-carboxypropyl]-L-histidyl-[translation elongation factor 2] + 4 S-adenosyl-L-methionine = diphthine methyl ester-[translation elongation factor 2] + 4 S-adenosyl-L-homocysteine + 3 H(+) [RHEA:42652]
Other members. Genes: BU26DRAFT_128928 (A0A6A6HWY2), BU26DRAFT_523292 (A0A6A6HZT0)
